A KEGG organism pathway
Organism: Hymenobacter sublimis (Prokaryotes > Bacteria > Bacteroidota > Hymenobacter)
Projected from a reference pathway through KEGG orthologs, so not all of it need apply to this organism.
Only part of this genome's gene assignments is listed here.

## Reactions
Acetyl-CoA <=> Acetoacetyl-CoA. 2 Acetyl-CoA <=> CoA + Acetoacetyl-CoA (R00238, EC 2.3.1.9). Catalysed by acetyl-CoA C-acetyltransferase: MWH26_06665.
(S)-3-Hydroxy-3-methylglutaryl-CoA => Acetoacetate + Acetyl-CoA. (S)-3-Hydroxy-3-methylglutaryl-CoA <=> Acetyl-CoA + Acetoacetate (R01360, EC 4.1.3.4). Catalysed by hydroxymethylglutaryl-CoA lyase: MWH26_07710.
Succinate semialdehyde => Succinate. Succinate semialdehyde + NAD+ + H2O <=> Succinate + NADH + H+ (R00713, EC 1.2.1.16). Catalysed by succinate-semialdehyde dehydrogenase / glutarate-semialdehyde dehydrogenase: MWH26_06970.
Succinate semialdehyde => Succinate. Succinate semialdehyde + NADP+ + H2O <=> Succinate + NADPH + H+ (R00714, EC 1.2.1.16, 1.2.1.79). Catalysed by succinate-semialdehyde dehydrogenase / glutarate-semialdehyde dehydrogenase: MWH26_06970.
Acetoacetate <=> Acetoacetyl-CoA. Succinyl-CoA + Acetoacetate <=> Succinate + Acetoacetyl-CoA (R00410, EC 2.8.3.5). Catalysed by 3-oxoacid CoA-transferase subunit A: MWH26_12825; 3-oxoacid CoA-transferase subunit B: MWH26_12830.
Succinate <=> Fumarate. Quinone + Succinate <=> Hydroquinone + Fumarate (R02164, EC 1.3.5.1). Catalysed by succinate dehydrogenase flavoprotein subunit: MWH26_04240; succinate dehydrogenase iron-sulfur subunit: MWH26_04235; succinate dehydrogenase cytochrome b subunit: MWH26_04245.
Butanoyl-CoA => Crotonoyl-CoA. Butanoyl-CoA + FAD <=> FADH2 + Crotonoyl-CoA (R01175, EC 1.3.8.1). Catalysed by butyryl-CoA dehydrogenase: MWH26_15445.
Crotonoyl-CoA <=> (S)-3-Hydroxybutanoyl-CoA. (S)-3-Hydroxybutanoyl-CoA <=> Crotonoyl-CoA + H2O (R03026, EC 4.2.1.150). Catalysed by short-chain-enoyl-CoA hydratase: MWH26_15670.
(S)-3-Hydroxybutanoyl-CoA <=> Acetoacetyl-CoA. (S)-3-Hydroxybutanoyl-CoA + NAD+ <=> Acetoacetyl-CoA + NADH + H+ (R01975, EC 1.1.1.35). Catalysed by 3-hydroxyacyl-CoA dehydrogenase: MWH26_00725.
(S)-3-Hydroxybutanoyl-CoA <=> Acetoacetyl-CoA. (S)-3-Hydroxybutanoyl-CoA + NADP+ <=> Acetoacetyl-CoA + NADPH + H+ (R01976, EC 1.1.1.157). Catalysed by 3-hydroxybutyryl-CoA dehydrogenase: MWH26_07970, MWH26_10815.

This pathway is Butanoate metabolism - Hymenobacter sublimis.
KEGG pathway hsb00650
Class: Metabolism > Carbohydrate metabolism
